CTP biosynthesis via de novo pathway in Chondrus crispus

Class: Pyrimidine metabolism. Proteins placed by automatic annotation (unreviewed entries).

Sub-pathway: CTP from UDP
Step 2 of 2: CTP synthase (glutamine hydrolyzing) (EC 6.3.4.2). Genes: CHC_T00007797001 (R7QT21)
  UTP + L-glutamine + ATP + H2O = CTP + L-glutamate + ADP + phosphate + 2 H(+) [RHEA:26426]
